Organism: Punica granatum
Source: MapMan bin assignment (PLAZA 5.0)

Subunit U2AF1/U2AF35 (1):
PGR031G0758

Large subunit U2AF2/U2AF65 (1):
PGR119G0421

MapMan bin: RNA processing > pre-mRNA splicing > U2-type-intron-specific major spliceosome > U2 small nuclear ribonucleoprotein particle (snRNP) > U2AF pre-RNA splicing auxiliary factor heterodimer
Identifier: 16.2.1.2.11
Parent bin: RNA processing > pre-mRNA splicing > U2-type-intron-specific major spliceosome > U2 small nuclear ribonucleoprotein particle (snRNP)
Child terms with annotated genes: RNA processing > pre-mRNA splicing > U2-type-intron-specific major spliceosome > U2 small nuclear ribonucleoprotein particle (snRNP) > U2AF pre-RNA splicing auxiliary factor heterodimer > small subunit U2AF1/U2AF35 (1); RNA processing > pre-mRNA splicing > U2-type-intron-specific major spliceosome > U2 small nuclear ribonucleoprotein particle (snRNP) > U2AF pre-RNA splicing auxiliary factor heterodimer > large subunit U2AF2/U2AF65 (1)
